Organism: Homo sapiens

Components:
- PRRT4 (Proline-rich transmembrane protein 4, UniProt C9JH25)
- PITPNM1 (Membrane-associated phosphatidylinositol transfer protein 1, UniProt O00562)
- RASSF3 (Ras association domain-containing protein 3, UniProt Q86WH2)
- SLC22A15 (Solute carrier family 22 member 15, UniProt Q8IZD6)
- OSBP2 (Oxysterol-binding protein 2, UniProt Q969R2)
- OSBPL10 (Oxysterol-binding protein-related protein 10, UniProt Q9BXB5)
- PITPNM3 (Membrane-associated phosphatidylinositol transfer protein 3, UniProt Q9BZ71)
- PITPNM2 (Membrane-associated phosphatidylinositol transfer protein 2, UniProt Q9BZ72)
- OSBPL2 (Oxysterol-binding protein-related protein 2, UniProt Q9H1P3)
- RASSF1 (Ras association domain-containing protein 1, UniProt Q9NS23)

hu.MAP: huMAP3_14729.1
Evidence: machine learning method evidence used in automatic assertion (ECO:0008004)

Complex: Predicted complex OSBP2-OSBPL10-OSBPL2-PITPNM1 and others
Complex Portal accession: CPX-18596